Organism: Drosophila albomicans. Proteins placed by automatic annotation (unreviewed entries).

Sub-pathway: UDP-alpha-D-glucuronate from UDP-alpha-D-glucose
Step 1 of 1: UDP-glucose 6-dehydrogenase (EC 1.1.1.22). Genes: LOC117571386 (A0A6P8XD44)
  UDP-alpha-D-glucose + 2 NAD(+) + H2O = UDP-alpha-D-glucuronate + 2 NADH + 3 H(+) [RHEA:23596]

Pathway: UDP-alpha-D-glucuronate biosynthesis (nucleotide-sugar biosynthesis) in Drosophila albomicans.
